Organism: Saccharum spontaneum
Source: MapMan bin assignment (PLAZA 5.0)

Genes assigned to this bin (99):
Sspon.01G0010840-1A, Sspon.01G0010840-2C, Sspon.01G0010840-3D, Sspon.01G0010860-1T, Sspon.01G0018590-1A, Sspon.01G0018590-1P, Sspon.01G0018590-2B, Sspon.01G0018590-2P, Sspon.01G0018590-3C, Sspon.01G0018590-4D, Sspon.01G0018600-1P, Sspon.01G0018600-2B, Sspon.01G0018600-3C, Sspon.01G0018600-4D, Sspon.01G0018610-1A, Sspon.01G0018610-2C, Sspon.01G0018610-3D, Sspon.01G0018620-1A, Sspon.01G0018620-2C, Sspon.01G0018630-1A, Sspon.01G0018630-1P, Sspon.01G0018630-2B, Sspon.01G0018630-3C, Sspon.01G0018630-4D, Sspon.01G0018640-1A,
Sspon.01G0018640-1P, Sspon.01G0018640-2B, Sspon.01G0018640-3C, Sspon.01G0018640-4D, Sspon.01G0042070-1B, Sspon.01G0042070-2C, Sspon.01G0043480-1B, Sspon.01G0043480-2C, Sspon.01G0043490-1B, Sspon.01G0048030-1B, Sspon.01G0048030-1P, Sspon.01G0048030-2P, Sspon.03G0003660-1A, Sspon.03G0003660-1P, Sspon.03G0003660-2C, Sspon.03G0003660-2P, Sspon.03G0003660-3D, Sspon.03G0003660-3P, Sspon.03G0017740-1A, Sspon.03G0017740-2B, Sspon.03G0017740-3C, Sspon.03G0017740-4D, Sspon.03G0017760-1A, Sspon.03G0017760-2C, Sspon.03G0017760-3D,
Sspon.03G0025680-1B, Sspon.03G0029920-1B, Sspon.03G0029920-1P, Sspon.03G0034810-1B, Sspon.03G0034810-1P, Sspon.03G0034810-2C, Sspon.03G0038390-1C, Sspon.04G0003560-2D, Sspon.04G0012750-1A, Sspon.04G0012750-1P, Sspon.04G0012750-2B, Sspon.04G0012750-2P, Sspon.04G0012750-3C, Sspon.04G0012750-3P, Sspon.04G0012770-1A, Sspon.04G0012770-2B, Sspon.04G0012770-2P, Sspon.04G0012770-3P, Sspon.04G0012770-4P, Sspon.04G0012770-5P, Sspon.04G0012940-1A, Sspon.04G0012940-1P, Sspon.04G0012940-3D, Sspon.04G0013910-2B, Sspon.04G0013920-2B,
Sspon.04G0013930-2B, Sspon.04G0013930-3D, Sspon.04G0027540-2D, Sspon.05G0004580-1A, Sspon.05G0004580-2B, Sspon.05G0004580-3D, Sspon.05G0027120-1B, Sspon.05G0027120-2D, Sspon.06G0004540-1A, Sspon.06G0004540-2C, Sspon.06G0004540-3D, Sspon.06G0012670-1A, Sspon.06G0012670-1P, Sspon.06G0012670-1T, Sspon.06G0012670-2B, Sspon.06G0012670-3C, Sspon.06G0012670-4D, Sspon.06G0024490-1B, Sspon.06G0024490-2D, Sspon.08G0001110-1A, Sspon.08G0001110-2B, Sspon.08G0001110-3C, Sspon.08G0005670-1A, Sspon.08G0005670-2B

MapMan bin: Cell wall organisation > cell wall proteins > expansin activities > alpha-class expansin
Identifier: 21.4.2.1
Parent bin: Cell wall organisation > cell wall proteins > expansin activities
